Galactose metabolism in Thiemannella venezuelensis

Class: Carbohydrate metabolism. Proteins placed by automatic annotation (unreviewed entries).

Member: galactokinase (EC 2.7.1.6). Genes: galK (FHS22_000753, A0A841D1V6)
  alpha-D-galactose + ATP = alpha-D-galactose 1-phosphate + ADP + H(+) [RHEA:13553]
Member: UDP-glucose--hexose-1-phosphate uridylyltransferase (EC 2.7.7.12). Genes: FHS22_001897 (A0A841D5A4)
  alpha-D-galactose 1-phosphate + UDP-alpha-D-glucose = alpha-D-glucose 1-phosphate + UDP-alpha-D-galactose [RHEA:13989]
Member: UDP-glucose 4-epimerase (EC 5.1.3.2). Genes: FHS22_001523 (A0A841D173)
  UDP-alpha-D-glucose = UDP-alpha-D-galactose [RHEA:22168]
